Organism: Vibrio navarrensis. Proteins placed by automatic annotation (unreviewed entries).

Sub-pathway: GMP from guanine
Step 1 of 1: hypoxanthine phosphoribosyltransferase (EC 2.4.2.8); xanthine phosphoribosyltransferase (EC 2.4.2.22). Genes: gpt (EA26_04150, A0A099MBK3)
  IMP + diphosphate = hypoxanthine + 5-phospho-alpha-D-ribose 1-diphosphate [RHEA:17973]
  GMP + diphosphate = guanine + 5-phospho-alpha-D-ribose 1-diphosphate [RHEA:25424]
  XMP + diphosphate = xanthine + 5-phospho-alpha-D-ribose 1-diphosphate [RHEA:10800]

Not placed at a step:
Member: inosine kinase (EC 2.7.1.73). Genes: gsk (EA26_15820, A0A099LMM3), gsk (EA26_11810, A0A099LXH3)
  guanosine + ATP = GMP + ADP + H(+) [RHEA:27710]
  inosine + ATP = IMP + ADP + H(+) [RHEA:21140]

Pathway: GMP biosynthesis via salvage pathway (purine metabolism) in Vibrio navarrensis.
